Organism: Ophiocordyceps polyrhachis-furcata BCC 54312. Proteins placed by automatic annotation (unreviewed entries).

Sub-pathway: dUMP from dCTP (dUTP route)
Step 2 of 2: dUTP diphosphatase (EC 3.6.1.23). Genes: L249_3436 (A0A367LME8)
  dUTP + H2O = dUMP + diphosphate + H(+) [RHEA:10248]

Pathway: dUMP biosynthesis (pyrimidine metabolism) in Ophiocordyceps polyrhachis-furcata BCC 54312.
